Sphingolipid metabolism in unclassified Lachnospiraceae (metagenomic species pangenome msp_0185)
Subsystem of Gut microbiome atlas model msp_0185, a genome-scale metabolic model of unclassified Lachnospiraceae (metagenomic species pangenome msp_0185). It holds 5 reactions.
The model file names no subsystems; reactions are grouped by the subsystem or pathway that their identifiers have in BiGG, VMH, KEGG or MetaCyc, so a group may be only a fragment of its pathway.

1. beta-D-Galactosyl-1,4-beta-D-glucosylceramide galactohydrolase, EC 3.2.1.23
   H2O + LacCer → beta D-Galactose + Glucocerebroside  (cytosol)

2. Acylneuraminyl hydrolase, EC 3.2.1.18
   H2O + GM4 → Neu5Ac + Cerebroside  (cytosol)

3. Sulfatide sulfohydrolase, EC 3.1.6.1, 3.1.6.8
   H2O + Sulfatide → Sulfate + H+ + Cerebroside  (cytosol)

4. beta-D-Galactosyl-1,4-beta-D-glucosylceramide galactohydrolase, EC 3.2.1.23
   H2O + LacCer → Galactose + Glucocerebroside  (cytosol)

5. Digalactosylceramide galactohydrolase, EC 3.2.1.22
   H2O + Digalactosylceramide → Galactose + Cerebroside  (cytosol)